Pathway: Ubiquinone and other terpenoid-quinone biosynthesis - Pseudomonas hormoni
KEGG pathway phom00130
Organism: Pseudomonas hormoni (Prokaryotes > Bacteria > other Gammaproteobacteria > Pseudomonas)
Genes are placed on KEGG's reference pathway by orthology. The organism may not use every step.
Class: Metabolism > Metabolism of cofactors and vitamins

Ubiquinone (UQ), also called coenzyme Q, and plastoquinone (PQ) are electron carriers in oxidative phosphorylation and photosynthesis, respectively. The quinoid nucleus of ubiquinone is derived from the shikimate pathway; 4-hydroxybenzoate is directly formed from chorismate in bacteria, while it can be formed from either chorismate or tyrosine in yeast. The following biosynthesis of terpenoid moiety involves reactions of prenylation, decarboxylation, and three hydroxylations alternating with three methylations. The order of these reactions are somewhat different between bacteria and yeast. Phylloquinone (vitamin K1), menaquinone (vitamin K2), and tocopherol (vitamin E) are fat-soluble vitamins. Phylloquinone is a compound present in all photosynthetic plants serving as a cofactor for photosystem I-mediated electron transport. Menaquinone is an obligatory component of the electron-transfer pathway in bacteria.

[Ubiquinone biosynthesis, prokaryotes, chorismate (+ polyprenyl-PP) => ubiquinol (module M00117, complete in this genome)]
1) Chorismate <=> 4-Hydroxybenzoate. 4-Hydroxybenzoate + Pyruvate <=> Chorismate (R01302, EC 4.1.3.40). Catalysed by chorismate lyase: KJF94_26065.
2) 4-Hydroxybenzoate + all-trans-Polyprenyl diphosphate => 4-Hydroxy-3-polyprenylbenzoate. all-trans-Polyprenyl diphosphate + 4-Hydroxybenzoate <=> 4-Hydroxy-3-polyprenylbenzoate + Diphosphate (R05000, EC 2.5.1.39). Catalysed by 4-hydroxybenzoate polyprenyltransferase: ubiA (KJF94_26070).
3) 4-Hydroxy-3-polyprenylbenzoate => 2-Polyprenylphenol. 2-Polyprenylphenol + CO2 <=> 4-Hydroxy-3-polyprenylbenzoate (R04985, EC 4.1.1.98). Catalysed by 4-hydroxy-3-polyprenylbenzoate decarboxylase: ubiD (KJF94_25365); flavin prenyltransferase: ubiX (KJF94_23070).
4) 2-Polyprenylphenol => 2-Polyprenyl-6-hydroxyphenol. 2-Polyprenylphenol + NADPH + H+ + Oxygen <=> 2-Polyprenyl-6-hydroxyphenol + NADP+ + H2O (R08768, EC 1.14.13.240). Catalysed by 2-polyprenylphenol 6-hydroxylase: KJF94_25270.
5) 2-Polyprenyl-6-hydroxyphenol => 2-Polyprenyl-6-methoxyphenol. 2-Polyprenyl-6-hydroxyphenol + S-Adenosyl-L-methionine <=> 2-Polyprenyl-6-methoxyphenol + S-Adenosyl-L-homocysteine (R08769, EC 2.1.1.222). Catalysed by 2-polyprenyl-6-hydroxyphenyl methylase / 3-demethylubiquinone-9 3-methyltransferase: ubiG (KJF94_05330).
6) 2-Polyprenyl-6-methoxyphenol => 2-Methoxy-6-all-trans-polyprenyl-1,4-benzoquinol. 2-Polyprenyl-6-methoxyphenol + Oxygen <=> 2-Methoxy-6-all-trans-polyprenyl-1,4-benzoquinol + H2O (R12658, EC 1.14.13.-). Catalysed by 2-octaprenyl-6-methoxyphenol hydroxylase: ubiH (KJF94_25280).
7) 2-Methoxy-6-all-trans-polyprenyl-1,4-benzoquinol => 5-Methoxy-2-methyl-3-(all-trans-polyprenyl)benzene-1,4-diol. S-Adenosyl-L-methionine + 2-Methoxy-6-all-trans-polyprenyl-1,4-benzoquinol <=> S-Adenosyl-L-homocysteine + 5-Methoxy-2-methyl-3-(all-trans-polyprenyl)benzene-1,4-diol (R09737, EC 2.1.1.201). Catalysed by demethylmenaquinone methyltransferase / 2-methoxy-6-polyprenyl-1,4-benzoquinol methylase: ubiE (KJF94_28470).
8) 5-Methoxy-2-methyl-3-(all-trans-polyprenyl)benzene-1,4-diol => 3-Demethylubiquinol. 5-Methoxy-2-methyl-3-(all-trans-polyprenyl)benzene-1,4-diol + Reduced acceptor + Oxygen <=> 3-Demethylubiquinol + Acceptor + H2O (R12067, EC 1.14.99.60). Catalysed by 3-demethoxyubiquinol 3-hydroxylase: coq7 (KJF94_23735).
9) 3-Demethylubiquinol => Ubiquinol. S-Adenosyl-L-methionine + 3-Demethylubiquinol <=> S-Adenosyl-L-homocysteine + Ubiquinol (R12657, EC 2.1.1.64). Catalysed by 2-polyprenyl-6-hydroxyphenyl methylase / 3-demethylubiquinone-9 3-methyltransferase: ubiG.

[Further reactions]
1,4-Dihydroxy-2-naphthoyl-CoA => 1,4-Dihydroxy-2-naphthoate. 1,4-Dihydroxy-2-naphthoyl-CoA + H2O <=> 1,4-Dihydroxy-2-naphthoate + CoA (R07262, EC 3.1.2.28). Catalysed by 1,4-dihydroxy-2-naphthoyl-CoA hydrolase: KJF94_19120.
Demethylmenaquinol => Menaquinol. Demethylmenaquinol + S-Adenosyl-L-methionine <=> Menaquinol + S-Adenosyl-L-homocysteine (R09736, EC 2.1.1.163). Catalysed by demethylmenaquinone methyltransferase / 2-methoxy-6-polyprenyl-1,4-benzoquinol methylase: ubiE.
Phylloquinone => Phylloquinol. Phylloquinone + NADH + H+ <=> Phylloquinol + NAD+ (R03816, EC 1.6.5.2). Catalysed by NAD(P)H dehydrogenase (quinone): KJF94_14575, KJF94_09155; NAD(P)H dehydrogenase (quinone): wrbA (KJF94_19240), wrbA (KJF94_11350), KJF94_07505; NAD(P)H dehydrogenase (quinone): KJF94_18460, KJF94_11570.
Links 2-Polyprenyl-3-methyl-6-methoxy-1,4-benzoquinone and 2-Polyprenyl-3-methyl-5-hydroxy-6-methoxy-1,4-benzoquinone. 2-Polyprenyl-3-methyl-6-methoxy-1,4-benzoquinone + Reduced acceptor + Oxygen <=> 2-Polyprenyl-3-methyl-5-hydroxy-6-methoxy-1,4-benzoquinone + Acceptor + H2O (R08775, EC 1.14.13.-). Catalysed by 3-demethoxyubiquinol 3-hydroxylase: coq7.
Menaquinone => Menaquinol. Menaquinone + H+ + NADH <=> Menaquinol + NAD+ (R02964, EC 1.6.5.2). Catalysed by NAD(P)H dehydrogenase (quinone): KJF94_14575, KJF94_09155; NAD(P)H dehydrogenase (quinone): wrbA, KJF94_07505; NAD(P)H dehydrogenase (quinone): KJF94_18460, KJF94_11570.
3-(4-Hydroxyphenyl)pyruvate => Homogentisate. 3-(4-Hydroxyphenyl)pyruvate + Oxygen <=> Homogentisate + CO2 (R02521, EC 1.13.11.27). Catalysed by 4-hydroxyphenylpyruvate dioxygenase: hppD (KJF94_10240).
4-Hydroxybenzoyl-CoA => 4-Hydroxybenzoate. 4-Hydroxybenzoyl-CoA + H2O <=> 4-Hydroxybenzoate + CoA (R01301, EC 3.1.2.23). Catalysed by 4-hydroxybenzoyl-CoA thioesterase: ybgC (KJF94_20235).
2-Polyprenyl-6-methoxyphenol + Oxygen <=> 2-Polyprenyl-6-methoxy-1,4-benzoquinone + H2O (R08773, EC 1.14.13.-). Catalysed by 2-octaprenyl-6-methoxyphenol hydroxylase: ubiH.
2-Polyprenyl-6-methoxy-1,4-benzoquinone + S-Adenosyl-L-methionine <=> 2-Polyprenyl-3-methyl-6-methoxy-1,4-benzoquinone + S-Adenosyl-L-homocysteine (R08774). Catalysed by demethylmenaquinone methyltransferase / 2-methoxy-6-polyprenyl-1,4-benzoquinol methylase: ubiE.

[Compounds on the reference map, across all species]
L-Tyrosine; 4-Hydroxybenzoate; p-Coumaroyl-CoA; Chorismate; Geranyl diphosphate; Geranylgeranyl diphosphate; Ubiquinol; trans-Cinnamate; Homogentisate; 4-Coumarate; Menaquinone; Isochorismate; 3-(4-Hydroxyphenyl)pyruvate; Phylloquinone; alpha-Tocopherol; gamma-Tocopherol; 2-Succinylbenzoate; 4-Hydroxybenzoyl-CoA; 2-Succinylbenzoyl-CoA; Phylloquinol; 1,4-Dihydroxy-2-naphthoate; (R)-3-(4-Hydroxyphenyl)lactate; 4-(beta-D-Glucosyloxy)benzoate; all-trans-Nonaprenyl diphosphate; Phytyl diphosphate; 2-Polyprenylphenol; (1R,6R)-6-Hydroxy-2-succinylcyclohexa-2,4-diene-1-carboxylate; Menaquinol; all-trans-Polyprenyl diphosphate; 4-Hydroxy-3-polyprenylbenzoate; Vitamin K1 epoxide; Spirodilactone; Geranylhydroquinone; 2-Phytyl-1,4-naphthoquinone; delta-Tocopherol; beta-Tocopherol; alpha-Tocotrienol; beta-Tocotrienol; gamma-Tocotrienol; delta-Tocotrienol; 1,4-Dihydroxy-2-naphthoyl-CoA; 2-Methyl-6-phytylquinol; 2,3-Dimethyl-5-phytylquinol; 2-Succinyl-5-enolpyruvyl-6-hydroxy-3-cyclohexene-1-carboxylate; Plastoquinol-9; Futalosine; Dehypoxanthine futalosine; Cyclic dehypoxanthine futalosine; 1,4-Dihydroxy-6-naphthoate; Shikonin; 2-Polyprenyl-6-hydroxyphenol; 2-Polyprenyl-6-methoxyphenol; 3,4-Dihydroxy-5-polyprenylbenzoate; 3-Methoxy-4-hydroxy-5-polyprenylbenzoate; 2-Methyl-6-solanyl-1,4-benzoquinol; Geranyl-hydroxybenzoate; 3''-Hydroxy-geranylhydroquinone; Deoxyshikonin; Dihydroechinofuran; Dihydroshikonofuran; Demethylmenaquinol; 2-Methoxy-6-all-trans-polyprenyl-1,4-benzoquinol; 5-Methoxy-2-methyl-3-(all-trans-polyprenyl)benzene-1,4-diol; 2,3-Epoxymenaquinone; 6-Geranylgeranyl-2-methylbenzene-1,4-diol; 6-Geranylgeranyl-2,3-dimethylbenzene-1,4-diol; 3-[(1-Carboxyvinyl)oxy]benzoate; 6-Amino-6-deoxyfutalosine; Demethylphylloquinol; 3-Demethylubiquinol; 2-Carboxy-1,4-naphthoquinone

[Modules complete in this genome]
Ubiquinone biosynthesis, prokaryotes, chorismate (+ polyprenyl-PP) => ubiquinol (M00117)

[Related pathways]
Oxidative phosphorylation; Phenylalanine, tyrosine and tryptophan biosynthesis; Terpenoid backbone biosynthesis
